TRNA-queuosine biosynthesis in Azospirillum thermophilum

Class: tRNA modification. Proteins placed by automatic annotation (unreviewed entries).

Member: preQ1 synthase (EC 1.7.1.13). Genes: queF (DEW08_04800, A0A2S2CM34)
  7-aminomethyl-7-carbaguanine + 2 NADP(+) = 7-cyano-7-carbaguanine + 2 NADPH + 3 H(+) [RHEA:13409]
Member: tRNA-guanosine(34) preQ1 transglycosylase (EC 2.4.2.29). Genes: tgt (DEW08_04785, A0A2S2CM62)
  7-aminomethyl-7-carbaguanine + guanosine(34) in tRNA = 7-aminomethyl-7-carbaguanosine(34) in tRNA + guanine [RHEA:24104]
Member: S-adenosylmethionine:tRNA ribosyltransferase-isomerase (EC 2.4.99.17). Genes: queA (DEW08_04780, A0A2S2CMH1)
  7-aminomethyl-7-carbaguanosine(34) in tRNA + S-adenosyl-L-methionine = epoxyqueuosine(34) in tRNA + adenine + L-methionine + 2 H(+) [RHEA:32155]
Member: epoxyqueuosine reductase (EC 1.17.99.6). Genes: queG (DEW08_04805, A0A2S2CM50)
  epoxyqueuosine(34) in tRNA + AH2 = queuosine(34) in tRNA + A + H2O [RHEA:32159]
